# Sprr2e
Organism: Mus musculus (translated from human by orthology)
Evidence: text mining, prediction, high-throughput screens or automatic expansion of pathway diagrams; not curated as such by hand
Identifier: O70556
Protein name: Small proline-rich protein 2E

Text-mined or predicted regulation:
- Gli2 (Transcription activator GLI2) represses transcription of Sprr2e [TFactS, DoRothEA confidence D; PMID 14691458]
- Jun (Transcription factor Jun) represses transcription of Sprr2e [ExTRI, GEREDB, RegNetwork, TRED, DoRothEA confidence D; PMID 9129155]
- Klf4 (Krueppel-like factor 4) induces transcription of Sprr2e [GEREDB; PMID 14647409]
- Transcription factors without a cited paper, each regulates transcription of Sprr2e: Ctcf, Foxa1, Gata2, Gata3, Runx1, Tal1, Tfap2c [PAZAR, DoRothEA confidence D]; Fos [JASPAR, PAZAR, DoRothEA confidence C]; Nfkb1, Pou2f1 [RegNetwork, TRED, DoRothEA confidence D]
- Transcription factors without a cited paper, each induces transcription of Sprr2e: Sp1 [TFactS, TRRD, DoRothEA confidence D]